3-deoxy-D-manno-octulosonate biosynthesis in Chryseobacterium cheonjiense

Class: Carbohydrate biosynthesis. Proteins placed by automatic annotation (unreviewed entries).

Sub-pathway: 3-deoxy-D-manno-octulosonate from D-ribulose 5-phosphate
Step 2 of 3: 3-deoxy-8-phosphooctulonate synthase (EC 2.5.1.55). Genes: kdsA (HHL20_07365, A0A7Y0FIA8)
  D-arabinose 5-phosphate + phosphoenolpyruvate + H2O = 3-deoxy-alpha-D-manno-2-octulosonate-8-phosphate + phosphate [RHEA:14053]
